L-methionine biosynthesis via de novo pathway in Aquipseudomonas guryensis

Class: Amino-acid biosynthesis. Proteins placed by automatic annotation (unreviewed entries).

Sub-pathway: L-homoserine from L-aspartate
Step 1 of 3: aspartate kinase (EC 2.7.2.4). Genes: H3H45_15930 (A0A7W4DDQ6)
  L-aspartate + ATP = 4-phospho-L-aspartate + ADP [RHEA:23776]
Step 2 of 3: aspartate-semialdehyde dehydrogenase (EC 1.2.1.11). Genes: asd (H3H45_09190, A0A7W4DBA3)
  L-aspartate 4-semialdehyde + phosphate + NADP(+) = 4-phospho-L-aspartate + NADPH + H(+) [RHEA:24284]
Step 3 of 3: homoserine dehydrogenase (EC 1.1.1.3). Genes: H3H45_00555 (A0A7W4D834)
  L-homoserine + NAD(+) = L-aspartate 4-semialdehyde + NADH + H(+) [RHEA:15757]

Sub-pathway: O-succinyl-L-homoserine from L-homoserine
Step 1 of 1: homoserine O-succinyltransferase (EC 2.3.1.46). Genes: metXS (H3H45_05975, A0A7W4DA38)
  L-homoserine + succinyl-CoA = O-succinyl-L-homoserine + CoA [RHEA:22008]

Sub-pathway: L-homocysteine from O-succinyl-L-homoserine
Step 1 of 1. Genes: metZ (H3H45_09240, A0A7W4DBB8)
  O-succinyl-L-homoserine + hydrogen sulfide = L-homocysteine + succinate [RHEA:27826]

Sub-pathway: L-methionine from L-homocysteine (MetH route)
Step 1 of 1: methionine synthase (EC 2.1.1.13). Genes: metH (H3H45_17035, A0A7W4DE60)
  (6S)-5-methyl-5,6,7,8-tetrahydrofolate + L-homocysteine = (6S)-5,6,7,8-tetrahydrofolate + L-methionine [RHEA:11172]
